Organism: Olea europaea
Source: MapMan bin assignment (PLAZA 5.0)

SAM-dependent carboxyl methyltransferase (2):
Oeu007377.1, Oeu007381.1

Jasmonoyl-amino synthetase (1):
Oeu017443.1

Jasmonoyl-amino carboxylase (8):
Oeu011197.1, Oeu014909.1, Oeu030896.1, Oeu050208.1, Oeu051617.1, Oeu056900.1, Oeu056910.1, Oeu058260.1

MapMan bin: Phytohormone action > jasmonic acid > conjugation and degradation
Identifier: 11.7.3
Parent bin: Phytohormone action > jasmonic acid
Child terms with annotated genes: Phytohormone action > jasmonic acid > conjugation and degradation > SAM-dependent carboxyl methyltransferase (2); Phytohormone action > jasmonic acid > conjugation and degradation > jasmonoyl-amino acid synthetase (JAR1) (1); Phytohormone action > jasmonic acid > conjugation and degradation > jasmonoyl-amino acid carboxylase (8)
